L-threonine biosynthesis in Thauera humireducens

Class: Amino-acid biosynthesis. Proteins placed by automatic annotation (unreviewed entries).

Sub-pathway: L-threonine from L-aspartate
Step 2 of 5: aspartate-semialdehyde dehydrogenase (EC 1.2.1.11). Genes: asd (AC731_000725, A0A127KB72)
  L-aspartate 4-semialdehyde + phosphate + NADP(+) = 4-phospho-L-aspartate + NADPH + H(+) [RHEA:24284]
Step 4 of 5: homoserine kinase (EC 2.7.1.39). Genes: thrB (AC731_013260, A0A127K7D0)
  L-homoserine + ATP = O-phospho-L-homoserine + ADP + H(+) [RHEA:13985]
Step 5 of 5: threonine synthase (EC 4.2.3.1). Genes: AC731_006120 (A0A127K3L0)
  O-phospho-L-homoserine + H2O = L-threonine + phosphate [RHEA:10840]

Not placed at a step:
Other members. Genes: AC731_006140 (A0A127K4L5)
